D-ribose degradation in Bifidobacterium choloepi

Class: Carbohydrate metabolism. Proteins placed by automatic annotation (unreviewed entries).

Sub-pathway: D-ribose 5-phosphate from beta-D-ribopyranose
Step 2 of 2: ribokinase (EC 2.7.1.15). Genes: rbsK (F6S87_06615, A0A6I5N0Z5)
  D-ribose + ATP = D-ribose 5-phosphate + ADP + H(+) [RHEA:13697]
